Pathway: O-Antigen nucleotide sugar biosynthesis - Komagataeibacter saccharivorans
KEGG pathway ksc00541
Organism: Komagataeibacter saccharivorans (Prokaryotes > Bacteria > Alphaproteobacteria > Komagataeibacter)
Projected from a reference pathway through KEGG orthologs, so not all of it need apply to this organism.
Class: Metabolism > Glycan biosynthesis and metabolism

dTDP-L-Rha biosynthesis, Glc-1P => dTDP-L-Rha (module M00793, complete in this genome):
(1) D-Glucose 1-phosphate => dTDP-glucose. dTTP + D-Glucose 1-phosphate <=> Diphosphate + dTDP-glucose (R02328, EC 2.7.7.24). Catalysed by glucose-1-phosphate thymidylyltransferase: rmlA1 (CD178_01153).
(2) dTDP-glucose => dTDP-4-oxo-6-deoxy-D-glucose. dTDP-glucose <=> dTDP-4-oxo-6-deoxy-D-glucose + H2O (R06513, EC 4.2.1.46). Catalysed by dTDP-glucose 4,6-dehydratase: rfbB (CD178_01154).
(3) dTDP-4-oxo-6-deoxy-D-glucose <=> dTDP-4-dehydro-beta-L-rhamnose (R06514, EC 5.1.3.13). Catalysed by dTDP-4-dehydrorhamnose 3,5-epimerase: rfbC (CD178_01116).
(4) dTDP-4-dehydro-beta-L-rhamnose => dTDP-L-rhamnose. dTDP-L-rhamnose + NADP+ <=> dTDP-4-dehydro-beta-L-rhamnose + NADPH + H+ (R02777, EC 1.1.1.133). Catalysed by dTDP-4-dehydrorhamnose reductase: rmlD (CD178_01115).

CMP-KDO biosynthesis, ribulose-5P => CMP-KDO (module M00063, partly present):
(1) D-Ribulose 5-phosphate <=> D-Arabinose 5-phosphate. D-Arabinose 5-phosphate <=> D-Ribulose 5-phosphate (R01530, EC 5.3.1.13). Catalysed by arabinose-5-phosphate isomerase: kdsD (CD178_00466).
(2) D-Arabinose 5-phosphate => 3-Deoxy-D-manno-octulosonate 8-phosphate. 3-Deoxy-D-manno-octulosonate 8-phosphate + Orthophosphate <=> Phosphoenolpyruvate + D-Arabinose 5-phosphate + H2O (R03254, EC 2.5.1.55). Catalysed by 2-dehydro-3-deoxyphosphooctonate aldolase (KDO 8-P synthase): kdsA (CD178_02175).
(3) 3-Deoxy-D-manno-octulosonate 8-phosphate => 3-Deoxy-D-manno-octulosonate. Reaction R03350. No gene is listed for this step.
(4) 3-Deoxy-D-manno-octulosonate => CMP-3-deoxy-D-manno-octulosonate. CTP + 3-Deoxy-D-manno-octulosonate <=> Diphosphate + CMP-3-deoxy-D-manno-octulosonate (R03351, EC 2.7.7.38). Catalysed by 3-deoxy-manno-octulosonate cytidylyltransferase (CMP-KDO synthetase): kpsU (CD178_02413).

ADP-LDmanHep biosynthesis, sedoheptulose-7P => ADP-LDmanHep (module M00064, partly present):
(1) Sedoheptulose 7-phosphate => D-glycero-beta-D-manno-Heptose 7-phosphate. Reaction R05645. No gene is listed for this step.
(2) D-glycero-beta-D-manno-Heptose 7-phosphate => D-glycero-beta-D-manno-Heptose 1,7-bisphosphate. ATP + D-glycero-beta-D-manno-Heptose 7-phosphate <=> ADP + D-glycero-beta-D-manno-Heptose 1,7-bisphosphate (R05646, EC 2.7.1.167). Catalysed by D-beta-D-heptose 7-phosphate kinase / D-beta-D-heptose 1-phosphate adenosyltransferase: hldE (CD178_00896).
(3) D-glycero-beta-D-manno-Heptose 1,7-bisphosphate => D-glycero-beta-D-manno-Heptose 1-phosphate. Reaction R05647. No gene is listed for this step.
(4) D-glycero-beta-D-manno-Heptose 1-phosphate => ADP-D-glycero-beta-D-manno-heptose. ATP + D-glycero-beta-D-manno-Heptose 1-phosphate <=> Diphosphate + ADP-D-glycero-beta-D-manno-heptose (R05644, EC 2.7.7.70). Catalysed by D-beta-D-heptose 7-phosphate kinase / D-beta-D-heptose 1-phosphate adenosyltransferase: hldE.
(5) ADP-D-glycero-beta-D-manno-heptose <=> ADP-L-glycero-beta-D-manno-heptose (R05176, EC 5.1.3.20). Catalysed by ADP-L-glycero-D-manno-heptose 6-epimerase: hldD (CD178_00745).

Further reactions:
UDP-glucose => UDP-glucuronate. UDP-glucose + H2O + 2 NAD+ <=> UDP-glucuronate + 2 NADH + 2 H+ (R00286, EC 1.1.1.22). Catalysed by UDPglucose 6-dehydrogenase: tuaD (CD178_00222).
UDP-2-acetamido-2-deoxy-alpha-D-ribo-hex-3-uluronate => UDP-2-acetamido-3-amino-2,3-dideoxy-alpha-D-glucuronate. UDP-2-acetamido-2-deoxy-alpha-D-ribo-hex-3-uluronate + L-Glutamate <=> UDP-2-acetamido-3-amino-2,3-dideoxy-alpha-D-glucuronate + 2-Oxoglutarate (R10141, EC 2.6.1.98). Catalysed by UDP-2-acetamido-2-deoxy-ribo-hexuluronate aminotransferase: wbpE (CD178_00396).
D-Mannose 1-phosphate <=> GDP-mannose. GTP + D-Mannose 1-phosphate <=> Diphosphate + GDP-mannose (R00885, EC 2.7.7.13). Catalysed by mannose-1-phosphate guanylyltransferase / mannose-6-phosphate isomerase: algA_1 (CD178_00220), manC1 (CD178_00705), algA_2 (CD178_02550).
D-Glucose 1-phosphate <=> UDP-glucose. UTP + D-Glucose 1-phosphate <=> Diphosphate + UDP-glucose (R00289, EC 2.7.7.9). Catalysed by UTP--glucose-1-phosphate uridylyltransferase: gtaB (CD178_02393).
N-Acetyl-alpha-D-glucosamine 1-phosphate => UDP-N-acetyl-alpha-D-glucosamine. UTP + N-Acetyl-alpha-D-glucosamine 1-phosphate <=> Diphosphate + UDP-N-acetyl-alpha-D-glucosamine (R00416, EC 2.7.7.23). Catalysed by bifunctional UDP-N-acetylglucosamine pyrophosphorylase / glucosamine-1-phosphate N-acetyltransferase: glmU (CD178_00189).

Modules complete in this genome:
dTDP-L-Rha biosynthesis, Glc-1P => dTDP-L-Rha (M00793)
